Pathway: beta-Alanine metabolism - Flagellimonas alginilytica
KEGG pathway faj00410
Organism: Flagellimonas alginilytica (Prokaryotes > Bacteria > Bacteroidota > Flagellimonas)
Derived from the reference map by orthology, which does not show that the pathway is active here.
Only part of this genome's gene assignments is listed here.
Class: Metabolism > Metabolism of other amino acids

Reactions
* beta-Alanine => Pantothenate. ATP + (R)-Pantoate + beta-Alanine <=> AMP + Diphosphate + Pantothenate (R02473, EC 6.3.2.1). Catalysed by pantoate--beta-alanine ligase: panC (ABTP35_05365).
* L-Aspartate => beta-Alanine. L-Aspartate <=> beta-Alanine + CO2 (R00489, EC 4.1.1.11). Catalysed by aspartate 1-decarboxylase: panD (ABTP35_05370).
* 3-Aminopropanal => beta-Alanine. 3-Aminopropanal + NAD+ + H2O <=> beta-Alanine + NADH + H+ (R00904, EC 1.2.1.3). Catalysed by aldehyde dehydrogenase (NAD+): ABTP35_15695.
* 4-Aminobutyraldehyde => 4-Aminobutanoate. 4-Aminobutyraldehyde + NAD+ + H2O <=> 4-Aminobutanoate + NADH + H+ (R02549, EC 1.2.1.3). Catalysed by aldehyde dehydrogenase (NAD+): ABTP35_15695.
